EMBL GEMs Bordetella bronchiseptica 253: TCA cycle
Organism: Bordetella bronchiseptica 253
3 reactions and 6 genes.
The model file names no subsystems; reactions are grouped by the subsystem or pathway that their identifiers have in BiGG, VMH, KEGG or MetaCyc, so a group may be only a fragment of its pathway.

1. Pyruvate carboxylase, EC 6.4.1.1
   ATP + Bicarbonate + Pyruvate → ADP + H+ + Oxaloacetate + Phosphate  (cytosol)
   Genes: YP_006968881.1 or (YP_006967948.1 and YP_006967953.1)

2. Pyruvate dehydrogenase (dihydrolipoamide dehydrogenase) reversible, EC 1.8.1.4
   NAD+ + Dihydrolipoamide → H+ + NADH + Lipoamide  (cytosol)
   Genes: YP_006966893.1 or YP_006970778.1

3. Oxoglutarate dehydrogenase (lipoamide), EC 1.2.4.2
   2-Oxoglutarate + H+ + Lipoamide ⇌ CO2 + S Succinyldihydrolipoamide  (cytosol)
   Genes: YP_006970776.1